Organism: Avicennia marina
Source: MapMan bin assignment (PLAZA 5.0)

Genes assigned to this bin (1):
- MSTRG.15850

MapMan bin: Carbohydrate metabolism > sucrose metabolism > triose-phosphate translocation > triose phosphate:phosphate translocator
Identifier: 3.1.1.1
Parent bin: Carbohydrate metabolism > sucrose metabolism > triose-phosphate translocation
